A KEGG organism pathway
Organism: Halosimplex pelagicum (Prokaryotes > Archaea > Methanobacteriota > Halosimplex)
Projected from a reference pathway through KEGG orthologs, so not all of it need apply to this organism.

Reaction sequence 1 (genes listed for only part of it)
(1) GTP => 2,5-Diamino-6-(5-phospho-D-ribosylamino)pyrimidin-4(3H)-one. Reaction R00425. No gene is listed for this step.
(2) 2,5-Diamino-6-(5-phospho-D-ribosylamino)pyrimidin-4(3H)-one => 2,5-Diamino-6-(5-phospho-D-ribitylamino)pyrimidin-4(3H)-one. 2,5-Diamino-6-(5-phospho-D-ribosylamino)pyrimidin-4(3H)-one + NADH + H+ <=> 2,5-Diamino-6-(5-phospho-D-ribitylamino)pyrimidin-4(3H)-one + NAD+ (R09375, EC 1.1.1.302). Catalysed by 2,5-diamino-6-(ribosylamino)-4(3H)-pyrimidinone 5'-phosphate reductase: HZS54_20950. Alternatively: 2,5-Diamino-6-(5-phospho-D-ribosylamino)pyrimidin-4(3H)-one + NADPH + H+ <=> 2,5-Diamino-6-(5-phospho-D-ribitylamino)pyrimidin-4(3H)-one + NADP+ (R09376, EC 1.1.1.302). Catalysed by 2,5-diamino-6-(ribosylamino)-4(3H)-pyrimidinone 5'-phosphate reductase: HZS54_20950.
(3) 2,5-Diamino-6-(5-phospho-D-ribitylamino)pyrimidin-4(3H)-one => 5-Amino-6-(5'-phospho-D-ribitylamino)uracil. Reaction R09377. No gene is listed for this step.
(4) 5-Amino-6-(5'-phospho-D-ribitylamino)uracil => 5-Amino-6-(1-D-ribitylamino)uracil. 5-Amino-6-(5'-phospho-D-ribitylamino)uracil + H2O <=> 5-Amino-6-(1-D-ribitylamino)uracil + Orthophosphate (R07280, EC 3.1.3.104). Catalysed by FMN hydrolase / 5-amino-6-(5-phospho-D-ribitylamino)uracil phosphatase: HZS54_16555.
(5) New starting compound: D-Ribulose 5-phosphate => L-3,4-Dihydroxybutan-2-one 4-phosphate. D-Ribulose 5-phosphate <=> L-3,4-Dihydroxybutan-2-one 4-phosphate + Formate (R07281, EC 4.1.99.12). Catalysed by 3,4-dihydroxy 2-butanone 4-phosphate synthase: ribB (HZS54_01920).
(6) 5-Amino-6-(1-D-ribitylamino)uracil + L-3,4-Dihydroxybutan-2-one 4-phosphate => 6,7-Dimethyl-8-(D-ribityl)lumazine. 5-Amino-6-(1-D-ribitylamino)uracil + L-3,4-Dihydroxybutan-2-one 4-phosphate <=> 6,7-Dimethyl-8-(D-ribityl)lumazine + 2 H2O + Orthophosphate (R04457, EC 2.5.1.78). Catalysed by 6,7-dimethyl-8-ribityllumazine synthase: HZS54_07955, HZS54_14575.
(7) 6,7-Dimethyl-8-(D-ribityl)lumazine => Riboflavin. 2 6,7-Dimethyl-8-(D-ribityl)lumazine <=> Riboflavin + 5-Amino-6-(1-D-ribitylamino)uracil (R00066, EC 2.5.1.9). Catalysed by riboflavin synthase: HZS54_00585.
(8) Riboflavin => FMN. Reaction R00549. No gene is listed for this step.
(9) FMN => FAD. ATP + FMN <=> Diphosphate + FAD (R00161, EC 2.7.7.2). Catalysed by FAD synthetase: HZS54_14590.

Further reactions
GTP => 2-Amino-5-formylamino-6-(5-phospho-D-ribosylamino)pyrimidin-4(3H)-one. GTP + 3 H2O <=> 2-Amino-5-formylamino-6-(5-phospho-D-ribosylamino)pyrimidin-4(3H)-one + 2 Orthophosphate (R07306, EC 3.5.4.29). Catalysed by GTP cyclohydrolase IIa: HZS54_19100.
FMN => Riboflavin. FMN + H2O <=> Riboflavin + Orthophosphate (R00548, EC 3.1.3.102). Catalysed by FMN hydrolase / 5-amino-6-(5-phospho-D-ribitylamino)uracil phosphatase: HZS54_16555.
Riboflavin => FMN. CTP + Riboflavin <=> CDP + FMN (R08574, EC 2.7.1.161). Catalysed by riboflavin kinase, archaea type: HZS54_01925.
Dimethylallyl diphosphate => Dimethylallyl phosphate. Dimethylallyl diphosphate + H2O <=> Dimethylallyl phosphate + Orthophosphate (R12896, EC 3.6.1.-). Catalysed by ADP-ribose diphosphatase: HZS54_01635, HZS54_01640, HZS54_07215.

Name of this pathway: Riboflavin metabolism - Halosimplex pelagicum
KEGG pathway hpel00740
Class: Metabolism > Metabolism of cofactors and vitamins
